# Carbohydrate metabolism > nucleotide sugar biosynthesis > UDP-D-galacturonic acid biosynthesis > UDP-D-glucuronic acid 4-epimerase

Organism: Schrenkiella parvula
Source: MapMan bin assignment (PLAZA 5.0)

Genes assigned to this bin (6):
- Sp3g21540
- Sp6g05310
- Sp4g27330
- Sp7g28320
- Sp6g00170
- Sp1g00300

Identifier: 3.13.4.1
Parent bin: Carbohydrate metabolism > nucleotide sugar biosynthesis > UDP-D-galacturonic acid biosynthesis
